Organism: Digitaria exilis
Source: MapMan bin assignment (PLAZA 5.0)

Genes assigned to this bin (2):
- Dexi3B01G0007680
- Dexi3A01G0007700

MapMan bin: RNA biosynthesis > RNA polymerase II-dependent transcription > transcription co-activation > MEDIATOR complex > tail module > component MED2/MED29/MED32
Identifier: 15.3.4.4.3.1
Parent bin: RNA biosynthesis > RNA polymerase II-dependent transcription > transcription co-activation > MEDIATOR complex > tail module
